Organism: Solanum tuberosum
Source: MapMan bin assignment (Mercator4 v7, UniTato)

Genes assigned to this bin (1):
- Soltu.DM.04G010900

MapMan bin: RNA processing > pre-RNA group-I/-II intron splicing > PPR-type RNA splicing factor activities > plastidial PPR-type RNA splicing factor activities > RNA splicing factor *(EMB2654)
Identifier: 15.2.1.2.7
Parent bin: RNA processing > pre-RNA group-I/-II intron splicing > PPR-type RNA splicing factor activities > plastidial PPR-type RNA splicing factor activities
